Organism: Capsella grandiflora
Source: CgrandifloraCyc enzyme list, placed on PMN pathways by enzyme name (computationally predicted pathway/genome database)

Reaction steps:
1. L-homoserine + ATP => H+ + O-phospho-L-homoserine + ADP (EC 2.7.1.39)
   enzyme: homoserine kinase, encoded by Cagra.2350s0074, Cagra.6420s0004
2. O-phospho-L-homoserine + H2O => phosphate + L-threonine (EC 4.2.3.1)
   enzyme: threonine synthase, encoded by Cagra.0268s0020, Cagra.12206s0001, Cagra.1013s0021

Genes (5): Cagra.2350s0074, Cagra.6420s0004, Cagra.0268s0020, Cagra.12206s0001, Cagra.1013s0021

This is the pathway L-threonine biosynthesis

Identifier: HOMOSER-THRESYN-PWY
Pathway class: L-threonine Biosynthesis
Part of: superpathway of L-threonine biosynthesis; superpathway of L-isoleucine biosynthesis I; superpathway of L-lysine, L-threonine and L-methionine biosynthesis II
Linked pathways: L-threonine -> L-isoleucine biosynthesis I (from threonine); L-homoserine -> L-homoserine biosynthesis
Evidence in the reference record: experimental

Summary (from the reference record of this pathway):
General Background: The amino-acid L-aspartate is central to the synthesis of several other amino-acids (see superpathway of lysine, threonine and methionine biosynthesis II), amongst those is L-threonine. Although the pathway presented here starts from L-homoserine, the branch point in aspartate metabolism leading to threonine is O-phospho-L-homoserine. The conversion of L-homoserine into L-threonine involves two enzymes: homoserine kinase and threonine synthase. Both of these steps are catalyzed in the chloroplast.
